Gut microbiome atlas model msp_0447: Cysteine and methionine metabolism
Organism: Firmicutes bacterium CAG:272 (metagenomic species pangenome msp_0447)
28 reactions.
The model file names no subsystems; reactions are grouped by the subsystem or pathway that their identifiers have in BiGG, VMH, KEGG or MetaCyc, so a group may be only a fragment of its pathway.

reaction | equation | compartment | EC | gene rule | PMID
rxn00141: S-Adenosyl-L-homocysteine hydrolase | Adenosine + Homocysteine => H2O + S-Adenosyl-homocysteine | cytosol | 3.3.1.1 | - | -
rxn00143: S-Adenosyl-L-homocysteine homocysteinylribohydrolase | H2O + S-Adenosyl-homocysteine <=> Adenine + S-Ribosylhomocysteine | cytosol | 3.2.2.9 | - | -
rxn01021: Methylthioadenosine methylthioribohydrolase | H2O + 5-Methylthioadenosine <=> Adenine + 5-Methylthio-D-ribose | cytosol | 3.2.2.16, 3.2.2.9 | - | -
rxn01022: 5'-Methylthioadenosine:orthophosphate | Phosphate + H+ + 5-Methylthioadenosine <=> Adenine + methylthioribose-1-phosphate | cytosol | 2.4.2.28 | - | -
rxn03057: 5-Methylthio-5-deoxy-D-ribose-1-phosphate ketol-isomerase | methylthioribose-1-phosphate <=> methylthioribulose-1-phosphate | cytosol | 5.3.1.23 | - | -
rxn05104: S-Methyl-5-thio-D-ribulose-1-phosphate hydro-lyase | methylthioribulose-1-phosphate => H2O + 2,3-diketo5-methylthio-1-phosphopentane | cytosol | 4.2.1.109 | - | -
rxn05105: 2,3-diketo-5-methylthiopentyl-1-phosphate enolase | 2,3-diketo5-methylthio-1-phosphopentane <=> H+ + 2-Hydroxy-3-keto-5-methylthiopentenyl-1-phosphate | cytosol | 3.1.3.77 | - | -
rxn05106: 2-hydroxy-3-keto-5-methylthiopentenyl-1-phosphate phophatase | H2O + 2-Hydroxy-3-keto-5-methylthiopentenyl-1-phosphate => Phosphate + H+ + 1,2-dihydroxy-3-keto-5-methylthiopentene | cytosol | 3.1.3.77 | - | -
rxn05092: 1,2-dihydroxy-5-(methylthio)pent-1-en-3-one:oxygen oxidoreductase | O2 + 1,2-dihydroxy-3-keto-5-methylthiopentene => Formate + H+ + 4-methylthio 2-oxobutyrate | cytosol | 1.13.11.54 | - | -
rxn05108: 2-keto-4-methylthiobutyrate transamination | L-Glutamate + 4-methylthio 2-oxobutyrate <=> 2-Oxoglutarate + L-Methionine | cytosol | 2.6.1.5, 2.6.1.57 | - | -
rxn00647: L-Cysteine:2-oxoglutarate aminotransferase | 2-Oxoglutarate + L-Cysteine <=> L-Glutamate + Mercaptopyruvate | cytosol | 2.6.1.3, 2.6.1.1 | - | -
rxn01757: L-Cysteate:2-oxoglutarate aminotransferase | 2-Oxoglutarate + L-Cysteate <=> L-Glutamate + 3-Sulfopyruvate | cytosol | 2.6.1.1 | - | -
rxn01906: 3-Sulfino-L-alanine:2-oxoglutarate aminotransferase | L-Glutamate + 3-Sulfinopyruvate => 2-Oxoglutarate + 3-Sulfinoalanine | cytosol | 2.6.1.1 | - | -
rxn00624: 3-Sulfino-L-alanine 4-carboxy-lyase | H+ + 3-Sulfinoalanine <=> L-Alanine + Sulfur dioxide | cytosol | 4.1.1.12 | - | -
rxn03963: (R)-2-Hydroxyacid:NAD+ oxidoreductase | NADH + H+ + 3-Sulfopyruvate => NAD + (S)-3-Sulfolactate | cytosol | 1.1.1.272 | - | -
rxn04934: (R)-2-hydroxyacid:NAD+ oxidoreductase | NADH + H+ + 3-Sulfopyruvate => NAD + (2R)-3-Sulfolactate | cytosol | 1.1.1.272 | - | -
rxn04935: (R)-2-hydroxyacid:NADP+ oxidoreductase | NADP + (2R)-3-Sulfolactate <=> NADPH + H+ + 3-Sulfopyruvate | cytosol | 1.1.1.272 | - | -
rxn02228: 3-Mercaptolactate:NAD+ oxidoreductase | NADH + H+ + Mercaptopyruvate => NAD + 3-Mercaptolactate | cytosol | 1.1.1.27 | - | -
rxn00126: ATP:L-methione S-adenosyltransferase | H2O + ATP + L-Methionine <=> Phosphate + PPi + S-Adenosyl-L-methionine | cytosol | 2.5.1.6 | - | -
rxn00127: S-Adenosyl-L-methionine carboxy-lyase | S-Adenosyl-L-methionine + H+ => CO2 + S-Adenosylmethioninamine | cytosol | 4.1.1.50 | - | -
rxn01406: S-Adenosylmethioninamine:putrescine 3-aminopropyltransferase | Putrescine + S-Adenosylmethioninamine => H+ + 5-Methylthioadenosine + Spermidine | cytosol | 2.5.1.16 | - | -
rxn00423: serine O-acetyltransferase | Acetyl-CoA + L-Serine => CoA + O-Acetyl-L-serine | cytosol | 2.3.1.30 | - | -
rxn00649: O3-Acetyl-L-serine acetate-lyase (adding hydrogen sulfide) | H2S + O-Acetyl-L-serine => Acetate + H+ + L-Cysteine | cytosol | 2.5.1.47, 2.5.1.65, 4.2.99.8 | - | -
rxn00566: L-Cysteine L-homocysteine-lyase (deaminating) | H2O + L-Cysteine => NH3 + Pyruvate + H2S | cytosol | 4.1.99.1, 4.4.1.1, 4.4.1.8 | - | -
rxn01735: L-Cystine Lysteine-lyase (deaminating) | H2O + L-Cystine <=> NH3 + Pyruvate + Thiocysteine | cytosol | 4.4.1.1, 4.4.1.8 | - | -
rxn00645: L-Cysteine:oxygen oxidoreductase | O2 + L-Cysteine => H+ + 3-Sulfinoalanine | cytosol | 1.13.11.20 | - | -
rxn00426: L-Serine hydro-lyase (deaminating) | L-Serine <=> H2O + Dehydroalanine | cytosol | 4.3.1.17 | - | -
rxn07450: L-cysteate bisulfite-lyase (deaminating) | H2O + L-Cysteate => NH3 + Pyruvate + Sulfite | cytosol | 4.4.1.25 | - | -